A KEGG organism pathway
Organism: Komagataeibacter sucrofermentans (Prokaryotes > Bacteria > Alphaproteobacteria > Komagataeibacter)
Genes are placed on KEGG's reference pathway by orthology. The organism may not use every step.

Reactions:
  3-Chloro-2-methyldienelactone => 3-Chloro-2-methylmaleylacetate. 3-Chloro-2-methyldienelactone + H2O <=> 3-Chloro-2-methylmaleylacetate (R09220, EC 3.1.1.45). Catalysed by carboxymethylenebutenolidase: ACM0P6_03655.
  2-Chloro-5-methyl-cis-dienelactone => 2-Chloro-5-methylmaleylacetate. 2-Chloro-5-methyl-cis-dienelactone + H2O <=> 2-Chloro-5-methylmaleylacetate (R09222, EC 3.1.1.45). Catalysed by carboxymethylenebutenolidase: ACM0P6_03655.

This pathway is Toluene degradation - Komagataeibacter sucrofermentans.
KEGG pathway ksu00623
Class: Metabolism > Xenobiotics biodegradation and metabolism
